Predicted complex DDAH1-PLS1-PTGR1-STING1
Organism: Homo sapiens
Complex Portal accession: CPX-15777

Components:
DDAH1 (N(G),N(G)-dimethylarginine dimethylaminohydrolase 1, UniProt O94760)
PLS1 (Plastin-1, UniProt Q14651)
PTGR1 (Prostaglandin reductase 1, UniProt Q14914)
STING1 (Stimulator of interferon genes protein, UniProt Q86WV6)

hu.MAP: huMAP3_09751.1
Evidence: machine learning method evidence used in automatic assertion (ECO:0008004)